Pathway: beta-Lactam resistance - Candidatus Francisella endociliophora
KEGG pathway frf01501
Organism: Candidatus Francisella endociliophora (Prokaryotes > Bacteria > other Gammaproteobacteria > Francisella)
The steps and any description are KEGG's general ones. This genome's genes are matched to them by orthology.
Only part of this genome's gene assignments is listed here.
Class: Human Diseases > Drug resistance: antimicrobial

The beta-lactam antibiotics are the most widely used group of antibiotics, which exert their effect by interfering with the structural crosslinking of peptidoglycans in bacterial cell walls. Over the past decades, a rapid increase in the number of beta-lactam-resistant clinical isolates is observed. Bacterial resistance to beta-lactam antibiotics can be achieved by any of the following strategies: producing inactivating enzymes called beta-lactamases, altering the beta-lactam targets of penicillin-binding proteins (PBPs), reducing transport of beta-lactams into the periplasmic space via changes in porins, and using the mechanisms for exclusion of beta-lactams by way of efflux pumps. Resistance may result from intrinsic properties of organisms, through gene mutations, and through plasmid- and transposon-specified genes.

Interactions and regulation (reference wiring, genes placed by orthology):
- Key: -> activation, -| inhibition, => induced expression, =| repressed expression, --- binding, -+- dissociation, ..> indirect effect, -/- lost interaction, ... state change.
- LO80_02110 [penP] -| beta-Lactam antibiotics
- beta-Lactam antibiotics -| the complex of LO80_05330 [acrB] + LO80_05325 [acrA] + LO80_05810 [tolC]/LO80_03015 [oprM]
- beta-Lactam antibiotics -> LO80_05485 [ampG] (indirect effect)

Genes:
- LO80_05325: RND transporter [K03585]
- LO80_05485: major facilitator transporter [K08218]
- LO80_05810: membrane protein [K12340]
- LO80_02110: beta-lactamase [K17836; EC 3.5.2.6]
- LO80_05330: acriflavine resistance protein B [K18138]
- LO80_03015: transporter [K18139]
